EMBL GEMs Pelobacter carbinolicus DSM 2380: Vitamins and Cofactor Biosynthesis
Organism: Pelobacter carbinolicus DSM 2380
13 reactions and 12 genes.
The model file names no subsystems; reactions are grouped by the subsystem or pathway that their identifiers have in BiGG, VMH, KEGG or MetaCyc, so a group may be only a fragment of its pathway.

- CoA + H2O -> 2 H+ + Pantetheine 4'-phosphate + Adenosine 3',5'-bisphosphate in the cytosol. Acyl Carrier Protein Synthase (EC 3.6.1.-), encoded by WP_011339905.1.
- Chorismate + H+ + IMP + Phosphoenolpyruvate -> CO2 + 2 Phosphate + Pyruvate + Futalosine in the cytosol. Futalosine synthase, encoded by WP_011341877.1.
- H2O + Futalosine -> Hypoxanthine + De-hypoxanthine futalosine in the cytosol. Futalosine hydrolase (EC 3.2.2.26), encoded by WP_011342912.1.
- 2 S-Adenosyl-L-methionine + 2 Flavodoxin reduced + De-hypoxanthine futalosine -> 2 5'-Deoxyadenosine + 2 Flavodoxin semi oxidized + 2 L-Methionine + Cyclic de-hypoxanthine futalosine in the cytosol. Dehypoxanthinylfutalosine cyclase, encoded by WP_011339991.1 or WP_041531509.1.
- Cyclic de-hypoxanthine futalosine -> 1,4-Dihydroxy-2-naphthoate + D-Glyceraldehyde in the cytosol. 1,4-dihydroxy-6-naphthoate synthase, encoded by WP_011342911.1.
- 4-Amino-5-hydroxymethyl-2-methylpyrimidine + CTP -> 4-Amino-2-methyl-5-phosphomethylpyrimidine + CDP + H+ in the cytosol. Hydroxymethylpyrimidine kinase (CTP), encoded by WP_052643418.1.
- 4-Amino-5-hydroxymethyl-2-methylpyrimidine + UTP -> 4-Amino-2-methyl-5-phosphomethylpyrimidine + H+ + UDP in the cytosol. Hydroxymethylpyrimidine kinase (UTP), encoded by WP_052643418.1.
- 4-Amino-5-hydroxymethyl-2-methylpyrimidine + GTP -> 4-Amino-2-methyl-5-phosphomethylpyrimidine + GDP + H+ in the cytosol. Hydroxymethylpyrimidine kinase (GTP), encoded by WP_052643418.1.
- FADH2 + H+ + 5,10-Methylenetetrahydrofolate -> 5-Methyltetrahydrofolate + FAD in the cytosol. 5,10-methylenetetrahydrofolate reductase (FADH2) (EC 1.7.99.5), encoded by WP_011339904.1.
- D-4'-Phosphopantothenate + CTP + L-Cysteine -> N-((R)-4-Phosphopantothenoyl)-L-cysteine + CDP + H+ + Phosphate in the cytosol. Phosphopantothenate-cysteine ligase (EC 6.3.2.5), encoded by WP_011341762.1.
- 2 S-Adenosyl-L-methionine + Coproporphyrinogen III + 2 NADPH + 2 Ferredoxin (oxidized form 4:2) -> 2 CO2 + 2 5'-Deoxyadenosine + 2 H+ + 2 L-Methionine + 2 NADP+ + Protoporphyrinogen IX + 2 Ferredoxin (reduced form 4:2) in the cytosol. Oxygen Independent coproporphyrinogen-III oxidase, encoded by WP_081424974.1.
- 2-C-methyl-D-erythritol 2,4-cyclodiphosphate + H+ + Ferredoxin (reduced form 4:2) -> 1-hydroxy-2-methyl-2-(E)-butenyl 4-diphosphate + H2O + Ferredoxin (oxidized form 4:2) in the cytosol. 2C-methyl-D-erythritol 2,4 cyclodiphosphate dehydratase, encoded by WP_011342130.1.
- 3 FAD + Protoporphyrinogen IX -> 3 FADH2 + Protoporphyrin in the cytosol. Protoporphyrinogen oxidase (anaerobic, FAD), encoded by WP_011340478.1.